Path2Models BMID000000142102: Carbon fixation in photosynthetic organisms
Organism: Encephalitozoon hellem (strain ATCC 50504)
11 reactions and 8 genes.
The model assigns no subsystems; reactions are grouped by the KEGG pathway of their KEGG reaction, so a group may be only a fragment of its pathway. Arrows are two-way because the pipeline did not curate directions.

- D-fructofuranose 1,6-bisphosphate(4-) ⇌ D-glyceraldehyde 3-phosphate + glycerone phosphate in the intracellular. D-fructose-1,6-bisphosphate D-glyceraldehyde-3-phosphate-lyase (glycerone-phosphate-forming) (EC 4.1.2.13), encoded by EHEL_010100. KEGG R01068, R01070.
- H(+) + NADH(2-) + 3-phosphonato-D-glyceroyl phosphate(4-) ⇌ D-glyceraldehyde 3-phosphate + NAD(+) + phosphate in the intracellular. D-glyceraldehyde-3-phosphate:NAD+ oxidoreductase (phosphorylating) (EC 1.2.1.12, 1.2.1.13, 1.2.1.59), encoded by EHEL_070770. KEGG R01061.
- glycerone phosphate ⇌ D-glyceraldehyde 3-phosphate in the intracellular. D-glyceraldehyde-3-phosphate aldose-ketose-isomerase (EC 5.3.1.1), encoded by EHEL_110110. KEGG R01015.
- sedoheptulose 7-phosphate(2-) + D-glyceraldehyde 3-phosphate ⇌ D-xylulose 5-phosphate(2-) + D-ribose 5-phosphate in the intracellular. Sedoheptulose-7-phosphate:D-glyceraldehyde-3-phosphate glycolaldehyde transferase (EC 2.2.1.1), encoded by EHEL_060040. KEGG R01641.
- D-ribulose 5-phosphate(2-) ⇌ D-ribose 5-phosphate in the intracellular. D-ribose-5-phosphate aldose-ketose-isomerase (EC 5.3.1.20, 5.3.1.6), encoded by EHEL_100160. KEGG R01056.
- D-xylulose 5-phosphate(2-) ⇌ D-ribulose 5-phosphate(2-) in the intracellular. D-Ribulose-5-phosphate 3-epimerase (EC 5.1.3.1), encoded by EHEL_060980. KEGG R01529.
- D-xylulose 5-phosphate(2-) + D-erythrose 4-phosphate(2-) ⇌ D-glyceraldehyde 3-phosphate + beta-D-fructofuranose 6-phosphate(2-) in the intracellular. D-Fructose 6-phosphate:D-glyceraldehyde-3-phosphate glycolaldehyde transferase (EC 2.2.1.1), encoded by EHEL_060040. KEGG R01067, R01830.
- H(+) + 3-phosphonato-D-glyceroyl phosphate(4-) + NADPH ⇌ NADP(+) + D-glyceraldehyde 3-phosphate + phosphate in the intracellular. D-glyceraldehyde-3-phosphate:NADP+ oxidoreductase (phosphorylating) (EC 1.2.1.13, 1.2.1.59), encoded by EHEL_070770. KEGG R01063.
- H2O + D-fructofuranose 1,6-bisphosphate(4-) ⇌ beta-D-fructofuranose 6-phosphate(2-) + phosphate in the intracellular. D-Fructose-1,6-bisphosphate 1-phosphohydrolase (EC 3.1.3.11), encoded by EHEL_030590. KEGG R00762, R04780.
- D-erythrose 4-phosphate(2-) + glycerone phosphate ⇌ sedoheptulose 1,7-bisphosphate(4-) in the intracellular. Sedoheptulose 1,7-bisphosphate D-glyceraldehyde-3-phosphate-lyase (EC 4.1.2.-, 4.1.2.13), encoded by EHEL_010100. KEGG R01829.
- 3-phosphonato-D-glyceroyl phosphate(4-) + ADP ⇌ 3-phospho-D-glycerate + ATP in the intracellular. ATP:3-phospho-D-glycerate 1-phosphotransferase (EC 2.7.2.3), encoded by EHEL_050360. KEGG R01512.

Genes: EHEL_010100, EHEL_070770, EHEL_110110, EHEL_050360, EHEL_060040, EHEL_100160, EHEL_060980, EHEL_030590